L-arabinose degradation via L-ribulose in Arthrobacter cupressi

Class: Carbohydrate degradation. Proteins placed by automatic annotation (unreviewed entries).

Sub-pathway: D-xylulose 5-phosphate from L-arabinose (bacterial route)
Step 1 of 3: L-arabinose isomerase (EC 5.3.1.4). Genes: araA (SAMN05216555_102335, A0A1G8KR96)
  beta-L-arabinopyranose = L-ribulose [RHEA:14821]
Step 2 of 3: ribulokinase (EC 2.7.1.16). Genes: araB (SAMN05216555_102333, A0A1G8KQW6)
  L-ribulose + ATP = L-ribulose 5-phosphate + ADP + H(+) [RHEA:22072]
  D-ribulose + ATP = D-ribulose 5-phosphate + ADP + H(+) [RHEA:17601]
